Protein homeostasis > ubiquitin-proteasome system > membrane-associated protein degradation > inner nuclear membrane-associated protein degradation (INMAD)
Hordeum vulgare, MapMan bin assignment (PLAZA 5.0)

Identifier: 19.2.4.5
Parent bin: Protein homeostasis > ubiquitin-proteasome system > membrane-associated protein degradation
Child terms with annotated genes: Protein homeostasis > ubiquitin-proteasome system > membrane-associated protein degradation > inner nuclear membrane-associated protein degradation (INMAD) > substrate-to-CDC48 bridging factor (PUX3/4/5) (2)

Protein homeostasis > ubiquitin-proteasome system > membrane-associated protein degradation > inner nuclear membrane-associated protein degradation (INMAD) > substrate-to-CDC48 bridging factor (PUX3/4/5) (2):
- Horvu_MOREX_2H01G484800
- Horvu_MOREX_7H01G544500
